EMBL GEMs Woeseia oceani XK5: Pentose phosphate pathway
Organism: Woeseia oceani XK5
11 reactions and 10 genes.
The model file names no subsystems; reactions are grouped by the subsystem or pathway that their identifiers have in BiGG, VMH, KEGG or MetaCyc, so a group may be only a fragment of its pathway.

reaction | equation | compartment | EC | gene rule | PMID
G6PDH2r: Glucose 6-phosphate dehydrogenase | D-Glucose 6-phosphate + NADP+ <=> 6-phospho-D-glucono-1,5-lactone + H+ + NADPH | cytosol | 1.1.1.49 | WP_068612242.1 | -
PGL: 6-phosphogluconolactonase | 6-phospho-D-glucono-1,5-lactone + H2O => 6-Phospho-D-gluconate + H+ | cytosol | 3.1.1.31 | WP_068612244.1 or WP_068613096.1 | -
EDD: 6-phosphogluconate dehydratase | 6-Phospho-D-gluconate => 2-Dehydro-3-deoxy-D-gluconate 6-phosphate + H2O | cytosol | 4.2.1.12 | WP_068612246.1 | -
EDA: 2-dehydro-3-deoxy-phosphogluconate aldolase | 2-Dehydro-3-deoxy-D-gluconate 6-phosphate => Glyceraldehyde 3-phosphate + Pyruvate | cytosol | 4.1.2.55 | WP_068612194.1 | -
TKT1: Transketolase | Alpha-D-Ribose 5-phosphate + D-Xylulose 5-phosphate <=> Glyceraldehyde 3-phosphate + Sedoheptulose 7-phosphate | cytosol | 2.2.1.1 | WP_068617321.1 | -
TKT2: Transketolase | D-Erythrose 4-phosphate + D-Xylulose 5-phosphate <=> D-Fructose 6-phosphate + Glyceraldehyde 3-phosphate | cytosol | 2.2.1.1 | WP_068617321.1 | -
GND: Phosphogluconate dehydrogenase | 6-Phospho-D-gluconate + NADP+ => CO2 + NADPH + D-Ribulose 5-phosphate | cytosol | 1.1.1.44 | WP_068618248.1 | -
RPE: Ribulose 5-phosphate 3-epimerase | D-Ribulose 5-phosphate <=> D-Xylulose 5-phosphate | cytosol | 5.1.3.1 | WP_068616824.1 | -
RPI: Ribose-5-phosphate isomerase | Alpha-D-Ribose 5-phosphate <=> D-Ribulose 5-phosphate | cytosol | 5.3.1.6 | WP_068616814.1 | -
G6PI: Glucose 6 phosphate isomerase | D-Glucose 6-phosphate <=> Beta D glucose 6 phosphate | cytosol | 5.3.1.9 | WP_068614453.1 | -
G6PBDH: Beta-D-Glucose-6-phosphate NADP+ 1-oxoreductase | NADP+ + Beta D glucose 6 phosphate => 6-phospho-D-glucono-1,5-lactone + H+ + NADPH | cytosol | 1.1.1.49 | WP_068612242.1 | -

Genes: WP_068612194.1, WP_068612246.1, WP_068612242.1, WP_068614453.1, WP_068618248.1, WP_068612244.1, WP_068613096.1, WP_068616824.1, WP_068616814.1, WP_068617321.1